Adenosylcobalamin biosynthesis in Fodinibius roseus

Class: Cofactor biosynthesis. Proteins placed by automatic annotation (unreviewed entries).

Sub-pathway: adenosylcobalamin from cob(II)yrinate a,c-diamide
Step 2 of 7: corrinoid adenosyltransferase (EC 2.5.1.17). Genes: SAMN05443144_104118 (A0A1M4XGF4)
  2 cob(II)alamin + reduced [electron-transfer flavoprotein] + 2 ATP = 2 adenosylcob(III)alamin + 2 triphosphate + oxidized [electron-transfer flavoprotein] + 3 H(+) [RHEA:28671]
  2 cob(II)yrinate a,c diamide + reduced [electron-transfer flavoprotein] + 2 ATP = 2 adenosylcob(III)yrinate a,c-diamide + 2 triphosphate + oxidized [electron-transfer flavoprotein] + 3 H(+) [RHEA:11528]
